# Gtf2i
Organism: Mus musculus (translated from human by orthology)
Modification: phosphorylation
Evidence: text mining, prediction, high-throughput screens or automatic expansion of pathway diagrams; not curated as such by hand; the effect may be indirect
Protein name: General transcription factor II-I

Proteins and sites reported downstream:
1. Gtf2i: Tyr248 [REACH; PMID 22037610]